L-alanine degradation via dehydrogenase pathway in Streptomyces nodosus

Class: Amino-acid degradation. Proteins placed by automatic annotation (unreviewed entries).

Sub-pathway: NH(3) and pyruvate from L-alanine
Step 1 of 1: alanine dehydrogenase (EC 1.4.1.1). Genes: SNOD_08055 (A0A0B5DJ15)
  L-alanine + NAD(+) + H2O = pyruvate + NH4(+) + NADH + H(+) [RHEA:18405]
